Pathway: Glutathione metabolism - Kocuria sp. KD4
KEGG pathway kod00480
Organism: Kocuria sp. KD4 (Prokaryotes > Bacteria > Actinomycetota > Kocuria)
The steps and any description are KEGG's general ones. This genome's genes are matched to them by orthology.
Class: Metabolism > Metabolism of other amino acids

Reactions
* L-Glutamate => gamma-L-Glutamyl-L-cysteine. ATP + L-Glutamate + L-Cysteine <=> ADP + Orthophosphate + gamma-L-Glutamyl-L-cysteine (R00894, EC 6.3.2.2). Catalysed by glutamate---cysteine ligase / carboxylate-amine ligase: HBK84_02565, HBK84_03625.
* 5-Oxoproline => L-Glutamate. ATP + 5-Oxoproline + 2 H2O <=> ADP + Orthophosphate + L-Glutamate (R00251, EC 3.5.2.9). Catalysed by 5-oxoprolinase (ATP-hydrolysing) subunit A: HBK84_11425.
* Cys-Gly => Glycine + L-Cysteine. Cys-Gly + H2O <=> L-Cysteine + Glycine (R00899, EC 3.4.11.1, 3.4.11.2). Catalysed by leucyl aminopeptidase: HBK84_07570; aminopeptidase N: pepN (HBK84_05745), pepN (HBK84_06715).
* R-S-Cysteinylglycine => S-Substituted L-cysteine + Glycine. R-S-Cysteinylglycine + H2O <=> S-Substituted L-cysteine + Glycine (R04951, EC 3.4.11.1, 3.4.11.2). Catalysed by leucyl aminopeptidase: HBK84_07570; aminopeptidase N: pepN.
* NADP+ => NADPH. Isocitrate + NADP+ <=> 2-Oxoglutarate + CO2 + NADPH + H+ (R00267, EC 1.1.1.42). Catalysed by isocitrate dehydrogenase: HBK84_04265.
* NADP+ => NADPH. 6-Phospho-D-gluconate + NADP+ <=> D-Ribulose 5-phosphate + CO2 + NADPH + H+ (R01528, EC 1.1.1.44). Catalysed by 6-phosphogluconate dehydrogenase: gndA (HBK84_07730).
* NADP+ => NADPH. beta-D-Glucose 6-phosphate + NADP+ <=> D-Glucono-1,5-lactone 6-phosphate + NADPH + H+ (R02736, EC 1.1.1.363, 1.1.1.49). Catalysed by glucose-6-phosphate 1-dehydrogenase: HBK84_06405.
